Organism: Chlamydomonas reinhardtii
Source: MapMan bin assignment (MapMan 3, JGI v5.5)

Motility (1):
- CHLRE_10g457700v5 (uncharacterized protein)

MapMan bin: glycolysis > cytosolic branch > phosphoenolpyruvate carboxykinase (PEPCK);cell
Parent bin: glycolysis > cytosolic branch
Child terms with annotated genes: glycolysis > cytosolic branch > phosphoenolpyruvate carboxykinase (PEPCK);cell > motility (1)
